Pathway: Pentose and glucuronate interconversions - Streptococcus ruminantium
KEGG pathway srq00040
Organism: Streptococcus ruminantium (Prokaryotes > Bacteria > Bacilli > Streptococcus)
The steps and any description are KEGG's general ones. This genome's genes are matched to them by orthology.
Class: Metabolism > Carbohydrate metabolism

Reactions:
* beta-D-Glucuronoside => D-Glucuronate. H2O + beta-D-Glucuronoside <=> D-Glucuronate + Alcohol (R01478, EC 3.2.1.31). Catalysed by beta-glucuronidase: SR187_3590.
* D-Glucose 1-phosphate => UDP-glucose. UTP + D-Glucose 1-phosphate <=> Diphosphate + UDP-glucose (R00289, EC 2.7.7.9). Catalysed by UTP--glucose-1-phosphate uridylyltransferase: SR187_9405.
* D-Glucuronate <=> D-Fructuronate (R01482, EC 5.3.1.12). Catalysed by glucuronate isomerase: SR187_3605.
* D-Mannonate <=> 2-Dehydro-3-deoxy-D-gluconate. D-Mannonate <=> 2-Dehydro-3-deoxy-D-gluconate + H2O (R05606, EC 4.2.1.8). Catalysed by mannonate dehydratase: SR187_3610.
* D-Galacturonate <=> D-Tagaturonate (R01983, EC 5.3.1.12). Catalysed by glucuronate isomerase: SR187_3605.
* 3-Dehydro-L-gulonate 6-phosphate => L-Xylulose 5-phosphate. 3-Dehydro-L-gulonate 6-phosphate + H+ <=> L-Xylulose 5-phosphate + CO2 (R07125, EC 4.1.1.85). Catalysed by 3-dehydro-L-gulonate-6-phosphate decarboxylase: ulaD (SR187_9500).
* D-Ribulose 5-phosphate <=> D-Xylulose 5-phosphate (R01529, EC 5.1.3.1). Catalysed by ribulose-phosphate 3-epimerase: SR187_9215.
* L-Ribulose 5-phosphate <=> L-Xylulose 5-phosphate (R03244, EC 5.1.3.22). Catalysed by L-ribulose-5-phosphate 3-epimerase: SR187_9495.
* L-Ribulose 5-phosphate <=> D-Xylulose 5-phosphate (R05850, EC 5.1.3.4). Catalysed by L-ribulose-5-phosphate 4-epimerase: SR187_9490.
